Acsbg2
Organism: Mus musculus (translated from human by orthology)
Identifier: Q2XU92
Protein name: Long-chain-fatty-acid--CoA ligase ACSBG2

Regulation collected from pathway and interaction resources:
Signalling regulators without a cited paper, each inhibits Acsbg2: Cblb [KEGG]
Signalling regulators without a cited paper, each activates Acsbg2: Ncoa1, Src [KEGG]